Tryptophan metabolism - Methylovirgula ligni
KEGG pathway mlg00380
Organism: Methylovirgula ligni (Prokaryotes > Bacteria > Alphaproteobacteria > Methylovirgula)
Derived from the reference map by orthology, which does not show that the pathway is active here.
Class: Metabolism > Amino acid metabolism

## Reactions
5-Hydroxy-L-tryptophan => Serotonin. 5-Hydroxy-L-tryptophan <=> Serotonin + CO2 (R02701, EC 4.1.1.28). Catalysed by aromatic-L-amino-acid/L-tryptophan decarboxylase: CWB41_07570.
L-Tryptophan => Tryptamine. L-Tryptophan <=> Tryptamine + CO2 (R00685, EC 4.1.1.105, 4.1.1.28). Catalysed by aromatic-L-amino-acid/L-tryptophan decarboxylase: CWB41_07570.
3-Hydroxyanthranilate => Cinnavalininate. 2 3-Hydroxyanthranilate + 4 Oxygen <=> Cinnavalininate + 2 Superoxide + 2 Hydrogen peroxide + 2 H+ (R02670, EC 1.11.1.21, 1.11.1.6). Catalysed by catalase: CWB41_06700; catalase-peroxidase: katG (CWB41_12585).
3-Hydroxykynurenamine => 4,8-Dihydroxyquinoline. 3-Hydroxykynurenamine + Oxygen <=> 4,8-Dihydroxyquinoline + Ammonia + Hydrogen peroxide (R04907, EC 1.4.3.4). Catalysed by monoamine oxidase: CWB41_07475.
2-Oxoadipate => Glutaryl-CoA. 2-Oxoadipate + CoA + NAD+ <=> Glutaryl-CoA + CO2 + NADH + H+ (R01933, EC 1.2.1.-). Catalysed by dihydrolipoyl dehydrogenase: lpdA (CWB41_04240), CWB41_06230, lpdA (CWB41_14365); 2-oxoglutarate dehydrogenase E2 component (dihydrolipoamide succinyltransferase): CWB41_06235.
Acetoacetyl-CoA => Acetyl-CoA. 2 Acetyl-CoA <=> CoA + Acetoacetyl-CoA (R00238, EC 2.3.1.9). Catalysed by acetyl-CoA C-acetyltransferase: CWB41_09215.
5-Hydroxykynurenine => 5-Hydroxykynurenamine. 5-Hydroxykynurenamine + CO2 <=> 5-Hydroxykynurenine (R04909, EC 4.1.1.28). Catalysed by aromatic-L-amino-acid/L-tryptophan decarboxylase: CWB41_07570.
5-Hydroxykynurenamine => 4,6-Dihydroxyquinoline. 5-Hydroxykynurenamine + H2O + Oxygen <=> 4,6-Dihydroxyquinoline + Ammonia + Hydrogen peroxide + H2O (R04908, EC 1.4.3.4). Catalysed by monoamine oxidase: CWB41_07475.
Serotonin => 5-Hydroxyindoleacetaldehyde. Serotonin + H2O + Oxygen <=> 5-Hydroxyindoleacetaldehyde + Ammonia + Hydrogen peroxide (R02908, EC 1.4.3.4). Catalysed by monoamine oxidase: CWB41_07475.
Tryptamine => Indole-3-acetaldehyde. Tryptamine + H2O + Oxygen <=> Indole-3-acetaldehyde + Ammonia + Hydrogen peroxide (R02173, EC 1.4.3.4). Catalysed by monoamine oxidase: CWB41_07475.
